# Cacna1s
Organism: Rattus norvegicus (translated from human by orthology)
Identifier: M0RCE9

Regulation collected from pathway and interaction resources:
Prkaca activates Cacna1s [PhosphoSite, SIGNOR, iPTMnet; PMID 1322891, 2844809, 20937870]
Camk2a activates Cacna1s [SIGNOR; PMID 20937870]
Csnk2a1 (Casein kinase II subunit alpha) activates Cacna1s [SIGNOR; PMID 20937870]
Csnk2b (Casein kinase II subunit beta) activates Cacna1s [SIGNOR; PMID 20937870]
Signalling regulators without a cited paper, each activates Cacna1s: A6HQV7 [KEGG-MEDICUS]; Cnr1 [Wang]
Signalling regulators without a cited paper, each inhibits Cacna1s: Stx1a [Wang]
Transcription factors without a cited paper, each induces transcription of Cacna1s: Creb1, Gata2 [TFactS]
Binding partners, no direction known: A0A8I6B409 [ELM, HINT; PMID 19473981]; Calm1 [ELM, HINT; PMID 19473981]; Calm2 [ELM, HINT; PMID 19473981]; Calm2-ps2 [ELM, HINT; PMID 19473981]; Ryr1 [HPRD, Wang; PMID 12496092, 9199552]